FMN biosynthesis in Shimazuella alba

Class: Cofactor biosynthesis. Proteins placed by automatic annotation (unreviewed entries).

Sub-pathway: FMN from riboflavin (ATP route)
Step 1 of 1: riboflavin kinase (EC 2.7.1.26); FAD synthase (EC 2.7.7.2). Genes: GSM42_14535 (A0A6I4W3N2)
  riboflavin + ATP = FMN + ADP + H(+) [RHEA:14357]
  FMN + ATP + H(+) = FAD + diphosphate [RHEA:17237]
